Organism: Rosa multiflora
Source: RmultifloraCyc enzyme list, placed on PMN pathways by enzyme name (computationally predicted pathway/genome database)

Steps:
1. 3-phospho-D-glycerate + ATP <=> 3-phospho-D-glyceroyl phosphate + ADP (EC 2.7.2.3)
   enzyme: phosphoglycerate kinase, encoded by RMU_SC0005699.1_G000008, RMU_SC0000761.1_G000001, RMU_SC0007341.1_G000010, RMU_SC0030800.1_G000001, RMU_SC0030801.1_G000001, RMU_SC0042122.1_G000001, RMU_SC0002482.1_G000033, RMU_SC0002700.1_G000004, RMU_SC0003127.1_G000018, RMU_CO8408509.1_G000001
2. H+ + 3-phospho-D-glyceroyl phosphate + NADH <=> D-glyceraldehyde 3-phosphate + phosphate + NAD+ (EC 1.2.1.12)
   enzyme: glyceraldehyde-3-phosphate dehydrogenase, encoded by RMU_SSC0000468.1_G000003, RMU_SC0000033.1_G000020, RMU_SC0000243.1_G000023, RMU_SC0005371.1_G000004, RMU_SC0000379.1_G000002, RMU_SC0019128.1_G000001, RMU_SC0020340.1_G000003, RMU_SC0026565.1_G000003, RMU_SC0007885.1_G000015, RMU_CO7984792.1_G000001, RMU_SC0002538.1_G000027, RMU_SC0002637.1_G000006, RMU_SC0002637.1_G000007, RMU_SC0009152.1_G000005, RMU_SC0003314.1_G000002, RMU_CO8213408.1_G000001, RMU_SC0003545.1_G000007, RMU_SC0009440.1_G000004, RMU_CO8231685.1_G000001, RMU_CO8268243.1_G000001, RMU_SC0004033.1_G000020, RMU_SC0010418.1_G000004, RMU_SC0004787.1_G000001, RMU_CO8396877.1_G000001, RMU_CO8412739.1_G000001
3. glycerone phosphate + D-glyceraldehyde 3-phosphate <=> β-D-fructofuranose 1,6-bisphosphate (EC 4.1.2.13)
   enzyme: fructose-bisphosphate aldolase, encoded by RMU_SC0005400.1_G000019, RMU_SC0000352.1_G000030, RMU_SC0000770.1_G000022, RMU_SC0008192.1_G000001, RMU_SC0008192.1_G000002, RMU_SC0002837.1_G000002, RMU_CO8106712.1_G000001, RMU_CO8224482.1_G000001, RMU_CO8245485.1_G000001, RMU_CO8323061.1_G000001
4. β-D-fructofuranose 1,6-bisphosphate + H2O => β-D-fructofuranose 6-phosphate + phosphate (EC 3.1.3.11; location: periplasm (sensu Gram-negative Bacteria), cytosol)
   enzyme: fructose-1,6-bisphosphatase, encoded by RMU_SC0000642.1_G000021, RMU_SC0006492.1_G000023, RMU_SC0002011.1_G000002, RMU_SC0010532.1_G000007, RMU_SC0011044.1_G000003, RMU_SC0005043.1_G000001
5. β-D-fructofuranose 6-phosphate <=> α-D-glucose 6-phosphate (EC 5.3.1.9)
   enzyme: glucose-6-phosphate isomerase, encoded by RMU_SC0017098.1_G000002, RMU_SC0006254.1_G000001, RMU_SC0006438.1_G000001, RMU_SC0006438.1_G000006, RMU_SC0006438.1_G000007, RMU_SC0028447.1_G000001, RMU_SC0002923.1_G000043, RMU_SC0002923.1_G000049, RMU_SC0008947.1_G000010, RMU_SC0003168.1_G000001
6. D-glucopyranose 6-phosphate <=> α-D-glucopyranose 1-phosphate (EC 5.4.2.2)
   enzyme: phosphoglucomutase, encoded by RMU_SC0013960.1_G000003, RMU_SSC0000486.1_G000028, RMU_SC0001118.1_G000028, RMU_CO8034156.1_G000001, RMU_SC0004027.1_G000011, RMU_CO8340765.1_G000001, RMU_SSC0000116.1_G000052, RMU_SSC0000388.1_G000063
7. α-D-glucopyranose 1-phosphate + UTP + H+ <=> UDP-α-D-glucose + diphosphate (EC 2.7.7.64, 2.7.7.9)
   no enzyme is linked to this step in the database
8. UDP-α-D-glucose + β-D-fructofuranose 6-phosphate => sucrose 6F-phosphate + UDP + H+ (EC 2.4.1.14)
   enzyme: sucrose phosphate synthase, encoded by RMU_CO8486111.1_G000001, RMU_CO8497443.1_G000001, RMU_SC0000808.1_G000028, RMU_SC0001063.1_G000015, RMU_SC0023565.1_G000002, RMU_SC0006936.1_G000016, RMU_SC0029595.1_G000001, RMU_SC0030373.1_G000002, RMU_SC0036114.1_G000001, RMU_SC0002299.1_G000008, RMU_SC0002299.1_G000009, RMU_SC0003498.1_G000001, RMU_SC0010419.1_G000002, RMU_SC0010419.1_G000004, RMU_SC0005141.1_G000004, RMU_SSC0000319.1_G000007
   follows step 4
9. sucrose 6F-phosphate + H2O => sucrose + phosphate (EC 3.1.3.24)
   enzyme: sucrose phosphate phosphatase, encoded by RMU_SC0006369.1_G000008, RMU_SC0005044.1_G000009

Genes (87): RMU_SC0005699.1_G000008, RMU_SC0000761.1_G000001, RMU_SC0007341.1_G000010, RMU_SC0030800.1_G000001, RMU_SC0030801.1_G000001, RMU_SC0042122.1_G000001, RMU_SC0002482.1_G000033, RMU_SC0002700.1_G000004, RMU_SC0003127.1_G000018, RMU_CO8408509.1_G000001, RMU_SSC0000468.1_G000003, RMU_SC0000033.1_G000020, RMU_SC0000243.1_G000023, RMU_SC0005371.1_G000004, RMU_SC0000379.1_G000002, RMU_SC0019128.1_G000001, RMU_SC0020340.1_G000003, RMU_SC0026565.1_G000003, RMU_SC0007885.1_G000015, RMU_CO7984792.1_G000001, RMU_SC0002538.1_G000027, RMU_SC0002637.1_G000006, RMU_SC0002637.1_G000007, RMU_SC0009152.1_G000005, RMU_SC0003314.1_G000002, RMU_CO8213408.1_G000001, RMU_SC0003545.1_G000007, RMU_SC0009440.1_G000004, RMU_CO8231685.1_G000001, RMU_CO8268243.1_G000001, RMU_SC0004033.1_G000020, RMU_SC0010418.1_G000004, RMU_SC0004787.1_G000001, RMU_CO8396877.1_G000001, RMU_CO8412739.1_G000001, RMU_SC0005400.1_G000019, RMU_SC0000352.1_G000030, RMU_SC0000770.1_G000022, RMU_SC0008192.1_G000001, RMU_SC0008192.1_G000002, RMU_SC0002837.1_G000002, RMU_CO8106712.1_G000001, RMU_CO8224482.1_G000001, RMU_CO8245485.1_G000001, RMU_CO8323061.1_G000001, RMU_SC0000642.1_G000021, RMU_SC0006492.1_G000023, RMU_SC0002011.1_G000002, RMU_SC0010532.1_G000007, RMU_SC0011044.1_G000003, RMU_SC0005043.1_G000001, RMU_SC0017098.1_G000002, RMU_SC0006254.1_G000001, RMU_SC0006438.1_G000001, RMU_SC0006438.1_G000006, RMU_SC0006438.1_G000007, RMU_SC0028447.1_G000001, RMU_SC0002923.1_G000043, RMU_SC0002923.1_G000049, RMU_SC0008947.1_G000010, RMU_SC0003168.1_G000001, RMU_SC0013960.1_G000003, RMU_SSC0000486.1_G000028, RMU_SC0001118.1_G000028, RMU_CO8034156.1_G000001, RMU_SC0004027.1_G000011, RMU_CO8340765.1_G000001, RMU_SSC0000116.1_G000052, RMU_SSC0000388.1_G000063, RMU_CO8486111.1_G000001, RMU_CO8497443.1_G000001, RMU_SC0000808.1_G000028, RMU_SC0001063.1_G000015, RMU_SC0023565.1_G000002, RMU_SC0006936.1_G000016, RMU_SC0029595.1_G000001, RMU_SC0030373.1_G000002, RMU_SC0036114.1_G000001, RMU_SC0002299.1_G000008, RMU_SC0002299.1_G000009, RMU_SC0003498.1_G000001, RMU_SC0010419.1_G000002, RMU_SC0010419.1_G000004, RMU_SC0005141.1_G000004, RMU_SSC0000319.1_G000007, RMU_SC0006369.1_G000008, RMU_SC0005044.1_G000009

The pathway described above is: sucrose biosynthesis I (from photosynthesis)

Identifier: SUCSYN-PWY
Synonyms: sucrose biosynthesis I (from Calvin cycle intermediates); sucrose biosynthesis I
Pathway class: Sucrose Biosynthesis
Sub-pathways: UDP-α-D-glucose biosynthesis I
Linked pathways: glycerone phosphate -> Calvin-Benson-Bassham cycle; 3-phospho-D-glycerate -> Calvin-Benson-Bassham cycle
Expected taxonomic range: Cyanobacteriota; Viridiplantae
Evidence in the reference record: experimental
References: PMID 21253566, 15012202

Summary (from the reference record of this pathway):
Triose phosphate, the product of photosynthetic carbon fixation, is transported from the chloroplast into the cytoplasm. In the cytoplasm, it is transformed to hexose phosphate by enzymes of the gluconeogenesis pathway. These hexoses are used in sucrose biosynthesis in the cytoplasm. Sucrose is thus the principal product of carbon fixation during photosynthesis. It is the form in which most fixed organic carbon is translocated from photosynthetic tissue to non-photosynthetic organs. Sucrose provides substrates for storage glycosides such as starch and fructans. Storage glycosides including sucrose are mobilized and utilized during seed germination and plant growth. The last step of sucrose biosynthesis involves the enzymatic reaction of either sucrose-6-phosphate phosphorylase, or sucrose synthase. The latter one was speculated not to be the case in vivo. Under most physiological conditions, sucrose synthase is usually assigned a role in sucrose cleavage rather than its synthesis.
